Organism: Mus musculus (translated from human by orthology)
Evidence: text mining, prediction, high-throughput screens or automatic expansion of pathway diagrams; not curated as such by hand

Text-mined or predicted regulation:
- Gsk3b (Glycogen synthase kinase-3 beta) acts on [this gene product] [REACH, RLIMS-P, Sparser; PMID 27982129, 35201967]
- Transcription factors without a cited paper, each regulates transcription of [this gene product]: Cebpa, E2f4, Ets1 [PAZAR, DoRothEA confidence D]; E2f1, E2f2 [ARACNe-GTEx, RegNetwork, TRED, DoRothEA confidence D]; Gabpa, Yy1 [ENCODE-proximal]
- Phosphorylation at Ser232 by Gsk3b [REACH, RLIMS-P; PMID 27982129]

Target: Knstrn
Identifier: Q9D9Z1
Protein name: Small kinetochore-associated protein